EDEM1: predicted functional interactions
Reactome functional interaction network. Organism: Homo sapiens.

- EDEM1 has a predicted functional interaction (classifier score) with AUP1 (0.89), CANX (0.91), DNAJB9 (0.94), DNAJC10 (0.94), DNAJC3 (0.90), EDEM3 (0.92), ERLEC1 (0.93), FAF2 (0.90), FOXRED2 (0.89), HSPA5 (0.90), MAN1B1 (0.92), OS9 (0.93), RNF5 (0.89), SEL1L (0.90), STT3B (0.88), SYVN1 (0.91).